Fatty acid activation in Lactobacillus shenzhenensis LY 73
Subsystem of EMBL GEMs Lactobacillus shenzhenensis LY 73, a genome-scale metabolic model of Lactobacillus shenzhenensis LY 73. It holds 3 reactions and 1 gene.
The model file names no subsystems; reactions are grouped by the subsystem or pathway that their identifiers have in BiGG, VMH, KEGG or MetaCyc, so a group may be only a fragment of its pathway.

- ATP + Coenzyme A + Hexadecanoate (n-C16:0) => AMP + Palmitoyl-CoA (n-C16:0CoA) + Diphosphate in the cytosol. Fatty acid  CoA ligase  hexadecanoate (EC 6.2.1.3), encoded by WP_022530787.1.
- ATP + Coenzyme A + Hexadecenoate (n-C16:1) => AMP + Hexadecenoyl-CoA (n-C16:1CoA) + Diphosphate in the cytosol. Fatty acid  CoA ligase  hexadecenoate, encoded by WP_022530787.1.
- ATP + Coenzyme A + Octadecenoate (n-C18:1) => AMP + Octadecenoyl-CoA (n-C18:1CoA) + Diphosphate in the cytosol. Fatty acid  CoA ligase  octadecenoate, encoded by WP_022530787.1.